A KEGG organism pathway
Organism: Kitasatospora camelliae (Prokaryotes > Bacteria > Actinomycetota > Kitasatospora)
Projected from a reference pathway through KEGG orthologs, so not all of it need apply to this organism.
Only part of this genome's gene assignments is listed here.

Reaction sequence 1 (genes listed for only part of it)
(1) D-Glyceraldehyde 3-phosphate + Pyruvate <=> 1-Deoxy-D-xylulose 5-phosphate. Pyruvate + D-Glyceraldehyde 3-phosphate <=> 1-Deoxy-D-xylulose 5-phosphate + CO2 (R05636, EC 2.2.1.7). Catalysed by 1-deoxy-D-xylulose-5-phosphate synthase: dxs (ABWK59_08175), dxs (ABWK59_23995).
(2) 1-Deoxy-D-xylulose 5-phosphate => 2-C-Methyl-D-erythritol 4-phosphate. 2-C-Methyl-D-erythritol 4-phosphate + NADP+ <=> 1-Deoxy-D-xylulose 5-phosphate + NADPH + H+ (R05688, EC 1.1.1.267). Catalysed by 1-deoxy-D-xylulose-5-phosphate reductoisomerase: dxr (ABWK59_12495).
(3) 2-C-Methyl-D-erythritol 4-phosphate => 4-(Cytidine 5'-diphospho)-2-C-methyl-D-erythritol. Reaction R05633.
(4) 4-(Cytidine 5'-diphospho)-2-C-methyl-D-erythritol => 2-Phospho-4-(cytidine 5'-diphospho)-2-C-methyl-D-erythritol. Reaction R05634.
(5) 2-Phospho-4-(cytidine 5'-diphospho)-2-C-methyl-D-erythritol => 2-C-Methyl-D-erythritol 2,4-cyclodiphosphate. 2-Phospho-4-(cytidine 5'-diphospho)-2-C-methyl-D-erythritol <=> 2-C-Methyl-D-erythritol 2,4-cyclodiphosphate + CMP (R05637, EC 4.6.1.12). Catalysed by 2-C-methyl-D-erythritol 2,4-cyclodiphosphate synthase: ispF (ABWK59_15915).
(6) 2-C-Methyl-D-erythritol 2,4-cyclodiphosphate => 1-Hydroxy-2-methyl-2-butenyl 4-diphosphate. 2-C-Methyl-D-erythritol 2,4-cyclodiphosphate + 2 Reduced ferredoxin <=> 1-Hydroxy-2-methyl-2-butenyl 4-diphosphate + H2O + 2 Oxidized ferredoxin (R08689, EC 1.17.7.1). Catalysed by (E)-4-hydroxy-3-methylbut-2-enyl-diphosphate synthase: ispG (ABWK59_12485). Alternatively: 1-Hydroxy-2-methyl-2-butenyl 4-diphosphate + H2O + Oxidized flavodoxin <=> 2-C-Methyl-D-erythritol 2,4-cyclodiphosphate + Reduced flavodoxin (R10859, EC 1.17.7.3). Catalysed by (E)-4-hydroxy-3-methylbut-2-enyl-diphosphate synthase: ispG.
(7) 1-Hydroxy-2-methyl-2-butenyl 4-diphosphate => Isopentenyl diphosphate. Reaction R05884.
(8) Isopentenyl diphosphate <=> Dimethylallyl diphosphate (R01123, EC 5.3.3.2). Catalysed by isopentenyl-diphosphate Delta-isomerase: idi (ABWK59_08250).

Name of this pathway: Terpenoid backbone biosynthesis - Kitasatospora camelliae
KEGG pathway kcm00900
Class: Metabolism > Metabolism of terpenoids and polyketides

Modules complete in this genome
  C5 isoprenoid biosynthesis, non-mevalonate pathway (M00096)
